One subsystem of Gut microbiome atlas model msp_1827, a genome-scale metabolic model of unclassified Bacteroidales (metagenomic species pangenome msp_1827): 18 reactions.
The model file names no subsystems; reactions are grouped by the subsystem or pathway that their identifiers have in BiGG, VMH, KEGG or MetaCyc, so a group may be only a fragment of its pathway.

reaction | equation | compartment | EC | gene rule | PMID
Acetate:CoA ligase (AMP-forming) | ATP + CoA + Acetate + H+ → PPi + AMP + Acetyl-CoA | cytosol | 6.2.1.1 | - | -
acetyl-CoA:enzyme N6-(dihydrolipoyl)lysine S-acetyltransferase | Acetyl-CoA + Dihydrolipoamide ⇌ CoA + S-Acetyldihydrolipoamide | cytosol | 2.3.1.12 | - | -
ATP:oxaloacetate carboxy-lyase (transphosphorylating) | ATP + Oxaloacetate + H+ → ADP + CO2 + Phosphoenolpyruvate | cytosol | 4.1.1.49 | - | -
ATP:pyruvate O2-phosphotransferase | ADP + Phosphoenolpyruvate → ATP + Pyruvate | cytosol | 2.7.1.40 | - | -
pyruvate:thiamin diphosphate acetaldehydetransferase | Pyruvate + TPP + H+ → CO2 + 2-Hydroxyethyl-ThPP | cytosol | 1.2.4.1, 2.2.1.6, 4.1.1.1 | - | -
(S)-Lactate:NAD+ oxidoreductase | NADH + Pyruvate + H+ → NAD + L-Lactate | cytosol | 1.1.1.27 | - | -
pyruvate:ferredoxin 2-oxidoreductase (CoA-acetylating) | CoA + Pyruvate + 2 Oxidizedferredoxin → CO2 + Acetyl-CoA + 2 H+ + 2 Reducedferredoxin | cytosol | 1.2.7.1 | - | -
alpha-D-Glucose 1-phosphate 1,6-phosphomutase | Glucose-1-phosphate ⇌ D-glucose-6-phosphate | cytosol | 5.4.2.2, 5.4.2.5 | - | -
alpha-D-Glucose 6-phosphate ketol-isomerase | D-glucose-6-phosphate ⇌ beta-D-Glucose 6-phosphate | cytosol | 5.1.3.15, 5.3.1.9 | - | -
beta-D-Glucose 6-phosphate ketol-isomerase | beta-D-Glucose 6-phosphate ⇌ D-fructose-6-phosphate | cytosol | 5.3.1.9 | - | -
D-Glyceraldehyde-3-phosphate ketol-isomerase | Glyceraldehyde3-phosphate ⇌ Glycerone-phosphate | cytosol | 5.3.1.1 | - | -
D-Glyceraldehyde-3-phosphate:NAD+ oxidoreductase(phosphorylating) | NAD + Phosphate + Glyceraldehyde3-phosphate ⇌ NADH + 1,3-Bisphospho-D-glycerate | cytosol | 1.2.1.12, 1.2.1.13, 1.2.1.59 | - | -
2-Phospho-D-glycerate 2,3-phosphomutase | 2-Phospho-D-glycerate ⇌ 3-Phosphoglycerate | cytosol | 5.4.2.1, 5.4.2.4 | - | -
alpha-D-Glucose 1-epimerase | D-Glucose ⇌ beta-D-Glucose | cytosol | 5.1.3.3 | - | -
ATP:D-glucose 6-phosphotransferase | ATP + beta-D-Glucose → ADP + beta-D-Glucose 6-phosphate | cytosol | 2.7.1.1, 2.7.1.2 | - | -
Protein-N(pai)-phosphohistidine:sugar N(pai)-phosphotransferase | D-Glucose + H+ + Protein N-pros-phosphohistidine → D-glucose-6-phosphate + Protein histidine | cytosol | 2.7.1.69 | - | -
Protein-N(pai)-phosphohistidine:sugar N(pai)-phosphotransferase | H+ + Salicin + Protein N-pros-phosphohistidine → Salicin-6P + Protein histidine | cytosol | 2.7.1.69 | - | -
Protein-N(pai)-phosphohistidine:sugar N(pai)-phosphotransferase | H+ + Ursin + Protein N-pros-phosphohistidine → Arbutin-6P + Protein histidine | cytosol | 2.7.1.69 | - | -

Subsystem: Glycolysis / Gluconeogenesis